IMP biosynthesis via de novo pathway in Gossypium lobatum

Class: Purine metabolism. Proteins placed by automatic annotation (unreviewed entries).

Sub-pathway: N(1)-(5-phospho-D-ribosyl)glycinamide from 5-phospho-alpha-D-ribose 1-diphosphate
Step 1 of 2: amidophosphoribosyltransferase (EC 2.4.2.14). Genes: Golob_007254 (A0A7J8MBV0)
  5-phospho-beta-D-ribosylamine + L-glutamate + diphosphate = 5-phospho-alpha-D-ribose 1-diphosphate + L-glutamine + H2O [RHEA:14905]
Step 2 of 2: phosphoribosylamine--glycine ligase (EC 6.3.4.13). Genes: Golob_022081 (A0A7J8LFF7), Golob_007347 (A0A7J8MC32)
  5-phospho-beta-D-ribosylamine + glycine + ATP = N(1)-(5-phospho-beta-D-ribosyl)glycinamide + ADP + phosphate + H(+) [RHEA:17453]

Sub-pathway: N(2)-formyl-N(1)-(5-phospho-D-ribosyl)glycinamide from N(1)-(5-phospho-D-ribosyl)glycinamide (10-formyl THF route)
Step 1 of 1: phosphoribosylglycinamide formyltransferase 1 (EC 2.1.2.2). Genes: Golob_006388 (A0A7J8MWE9)
  N(1)-(5-phospho-beta-D-ribosyl)glycinamide + (6R)-10-formyltetrahydrofolate = N(2)-formyl-N(1)-(5-phospho-beta-D-ribosyl)glycinamide + (6S)-5,6,7,8-tetrahydrofolate + H(+) [RHEA:15053]

Sub-pathway: 5-amino-1-(5-phospho-D-ribosyl)imidazole from N(2)-formyl-N(1)-(5-phospho-D-ribosyl)glycinamide
Step 1 of 2: phosphoribosylformylglycinamidine synthase (EC 6.3.5.3). Genes: Golob_012047 (A0A7J8MRV5)
  N(2)-formyl-N(1)-(5-phospho-beta-D-ribosyl)glycinamide + L-glutamine + ATP + H2O = 2-formamido-N(1)-(5-O-phospho-beta-D-ribosyl)acetamidine + L-glutamate + ADP + phosphate + H(+) [RHEA:17129]

Not placed at a step:
Other members. Genes: Golob_017099 (A0A7J8M689), Golob_005278 (A0A7J8MSN4)
